Gluconeogenesis in Tellurirhabdus rosea U15T

Genome GCF_026278345.1 (Bacteroidota); 3 of 6 orthologous groups present.

- PckA, Phosphoenolpyruvate carboxykinase, ATP-dependent (COG1866; EC 4.1.1.49): ORG26_RS01815 (WP_266366814.1, 538 aa), ORG26_RS18850 (WP_266364528.1, 533 aa)
- Fbp, Fructose-1,6-bisphosphatase (COG0158; EC 3.1.3.11): ORG26_RS11200 (WP_266369171.1, 333 aa)
- SuhB, Archaeal fructose-1,6-bisphosphatase (COG0483; EC 3.1.3.11): ORG26_RS21155 (WP_266365378.1, 267 aa)
Not found in this genome: PpsA (COG0574), PckG (COG1274), FbpC (COG3855)
